Organism: Intestinibacillus NTUH-41-i26, genome GCF_032769475.1 (Clostridia); 10 of 11 orthologous groups of one pathway present.

- PrsA, Phosphoribosylpyrophosphate synthetase (COG0462; EC 2.7.6.1): RX717_RS02525 (WP_054327482.1, 319 aa)
- HisG, ATP phosphoribosyltransferase (COG0040; EC 2.4.2.17): RX717_RS06590 (WP_242977960.1, 212 aa)
- HisI2, Phosphoribosyl-ATP pyrophosphohydrolase (COG0140; EC 3.6.1.31): RX717_RS06630 (WP_107630638.1, 107 aa)
- HisI1, Phosphoribosyl-AMP cyclohydrolase (COG0139; EC 3.5.4.19): RX717_RS06625 (WP_107630639.1, 110 aa)
- HisA, Phosphoribosylformimino-5-aminoimidazole carboxamide ribonucleotide (ProFAR) isomerase (COG0106; EC 5.3.1.16): RX717_RS06615 (WP_107630640.1, 237 aa)
- HisF, Imidazole glycerol-phosphate, synthase subunit (COG0107; EC 4.3.2.10): RX717_RS06620 (WP_054326203.1, 254 aa)
- HisH, Imidazole glycerol-phosphate synthase, glutamine amidotransferase subunit (COG0118; EC 4.3.2.10): RX717_RS06610 (WP_054326201.1, 205 aa)
- HisB2, Imidazole glycerol-phosphate dehydratase (COG0131; EC 4.2.1.19): RX717_RS06600 (WP_054326199.1, 191 aa)
- HIS2, Histidinol phosphatase, PHP family (COG1387; EC 3.1.3.15): RX717_RS08190 (WP_054325900.1, 240 aa), RX717_RS14560 (WP_054327433.1, 265 aa)
- HisD, Histidinol dehydrogenase (COG0141; EC 1.1.1.23): RX717_RS06595 (WP_054326198.1, 433 aa)
Not found in this genome: HisB1/GmhB (COG0241)

Pathway or system: Histidine biosynthesis.
